Organism: Punica granatum
Source: MapMan bin assignment (PLAZA 5.0)

Perception and signal transduction (3):
PGR031G2158, PGR042G2619, PGR142G2080

Conjugation and degradation (3):
PGR031G1563, PGR042G3715, PGR142G1643

Transport (4):
PGR042G0300, PGR142G1217, PGR142G2568, PGR142G4152

MapMan bin: Phytohormone action > salicylic acid
Identifier: 11.8
Parent bin: Phytohormone action
Child terms with annotated genes: Phytohormone action > salicylic acid > perception and signal transduction (3); Phytohormone action > salicylic acid > conjugation and degradation (3); Phytohormone action > salicylic acid > transport (4)
